Organism: Alkaliphilus peptidifermentans DSM 18978. Proteins placed by automatic annotation (unreviewed entries).

Member: dTDP-4-dehydrorhamnose 3,5-epimerase (EC 5.1.3.13). Genes: SAMN03080606_00124 (A0A1G5AGK1), SAMN03080606_00134 (A0A1G5AH75)
  dTDP-4-dehydro-6-deoxy-alpha-D-glucose = dTDP-4-dehydro-beta-L-rhamnose [RHEA:16969]
Other members. Genes: SAMN03080606_00132 (A0A1G5AH46), SAMN03080606_01891 (A0A1G5H2P3)

Pathway: dTDP-L-rhamnose biosynthesis (carbohydrate biosynthesis) in Alkaliphilus peptidifermentans DSM 18978.
